Methylglyoxal degradation in Pseudomonas multiresinivorans

Class: Secondary metabolite metabolism. Proteins placed by automatic annotation (unreviewed entries).

Sub-pathway: (R)-lactate from methylglyoxal
Step 1 of 2: lactoylglutathione lyase (EC 4.4.1.5). Genes: gloA (G4G71_25590, A0A7Z3BQA1)
  (R)-S-lactoylglutathione = methylglyoxal + glutathione [RHEA:19069]
Step 2 of 2: hydroxyacylglutathione hydrolase (EC 3.1.2.6). Genes: gloB (G4G71_11310, A0A7Z3GPX1)
  an S-(2-hydroxyacyl)glutathione + H2O = a 2-hydroxy carboxylate + glutathione + H(+) [RHEA:21864]
